3-deoxy-D-manno-octulosonate biosynthesis in Parasutterella excrementihominis YIT 11859

Class: Carbohydrate biosynthesis. Proteins placed by automatic annotation (unreviewed entries).

Sub-pathway: 3-deoxy-D-manno-octulosonate from D-ribulose 5-phosphate
Step 2 of 3: 3-deoxy-8-phosphooctulonate synthase (EC 2.5.1.55). Genes: kdsA (HMPREF9439_00106, F3QGR7)
  D-arabinose 5-phosphate + phosphoenolpyruvate + H2O = 3-deoxy-alpha-D-manno-2-octulosonate-8-phosphate + phosphate [RHEA:14053]
